L-phenylalanine degradation in Mucor circinelloides 1006PhL

Class: Amino-acid degradation. Proteins placed by automatic annotation (unreviewed entries).

Sub-pathway: acetoacetate and fumarate from L-phenylalanine
Step 2 of 6: tyrosine transaminase (EC 2.6.1.5); aromatic-amino-acid transaminase (EC 2.6.1.57). Genes: HMPREF1544_03044 (S2K416)
  L-tyrosine + 2-oxoglutarate = 3-(4-hydroxyphenyl)pyruvate + L-glutamate [RHEA:15093]
Step 6 of 6: fumarylacetoacetase (EC 3.7.1.2). Genes: HMPREF1544_06485 (S2JAI6)
  4-fumarylacetoacetate + H2O = acetoacetate + fumarate + H(+) [RHEA:10244]

Not placed at a step:
Other members. Genes: HMPREF1544_06861 (S2JCY5), HMPREF1544_09131 (S2JNG2), HMPREF1544_09075 (S2JNH1)
